A KEGG organism pathway
Organism: Algirhabdus cladophorae (Prokaryotes > Bacteria > Alphaproteobacteria > Algirhabdus)
Genes are placed on KEGG's reference pathway by orthology. The organism may not use every step.
Only part of this genome's gene assignments is listed here.

[Reaction sequence 1 (genes listed for only part of it)]
1) 5-Phospho-alpha-D-ribose 1-diphosphate <=> 1-(5-Phospho-D-ribosyl)-ATP. 1-(5-Phospho-D-ribosyl)-ATP + Diphosphate <=> ATP + 5-Phospho-alpha-D-ribose 1-diphosphate (R01071, EC 2.4.2.17). Catalysed by ATP phosphoribosyltransferase: hisG (ACIRQ6_03565).
2) 1-(5-Phospho-D-ribosyl)-ATP => Phosphoribosyl-AMP. 1-(5-Phospho-D-ribosyl)-ATP + H2O <=> Phosphoribosyl-AMP + Diphosphate (R04035, EC 3.6.1.31). Catalysed by phosphoribosyl-ATP pyrophosphohydrolase: ACIRQ6_09565.
3) Phosphoribosyl-AMP => 5-(5-Phospho-D-ribosylaminoformimino)-1-(5-phosphoribosyl)-imidazole-4-carboxamide. Phosphoribosyl-AMP + H2O <=> 5-(5-Phospho-D-ribosylaminoformimino)-1-(5-phosphoribosyl)-imidazole-4-carboxamide (R04037, EC 3.5.4.19). Catalysed by phosphoribosyl-AMP cyclohydrolase: hisI (ACIRQ6_07680).
4) 5-(5-Phospho-D-ribosylaminoformimino)-1-(5-phosphoribosyl)-imidazole-4-carboxamide <=> N-(5'-Phospho-D-1'-ribulosylformimino)-5-amino-1-(5''-phospho-D-ribosyl)-4-imidazolecarboxamide (R04640, EC 5.3.1.16). Catalysed by phosphoribosylformimino-5-aminoimidazole carboxamide ribotide isomerase: hisA (ACIRQ6_09555).
5) N-(5'-Phospho-D-1'-ribulosylformimino)-5-amino-1-(5''-phospho-D-ribosyl)-4-imidazolecarboxamide => D-erythro-1-(Imidazol-4-yl)glycerol 3-phosphate. N-(5'-Phospho-D-1'-ribulosylformimino)-5-amino-1-(5''-phospho-D-ribosyl)-4-imidazolecarboxamide + L-Glutamine <=> D-erythro-1-(Imidazol-4-yl)glycerol 3-phosphate + 1-(5'-Phosphoribosyl)-5-amino-4-imidazolecarboxamide + L-Glutamate (R04558, EC 4.3.2.10). Catalysed by imidazole glycerol-phosphate synthase subunit HisF: hisF (ACIRQ6_09560); imidazole glycerol-phosphate synthase subunit HisH: hisH (ACIRQ6_09545).
6) D-erythro-1-(Imidazol-4-yl)glycerol 3-phosphate => 3-(Imidazol-4-yl)-2-oxopropyl phosphate. Reaction R03457.
7) 3-(Imidazol-4-yl)-2-oxopropyl phosphate <=> L-Histidinol phosphate. Reaction R03243.
8) L-Histidinol phosphate => L-Histidinol. Reaction R03013.
9) L-Histidinol => L-Histidinal. L-Histidinol + NAD+ <=> L-Histidinal + NADH + H+ (R03012, EC 1.1.1.23). Catalysed by histidinol dehydrogenase: hisD (ACIRQ6_09495).
10) L-Histidinal => L-Histidine. L-Histidinal + H2O + NAD+ <=> L-Histidine + NADH + H+ (R01163, EC 1.1.1.23). Catalysed by histidinol dehydrogenase: hisD.

[Further reactions]
- Imidazole-4-acetaldehyde => Imidazole-4-acetate. Imidazole-4-acetaldehyde + NAD+ + H2O <=> Imidazole-4-acetate + NADH + H+ (R04065, EC 1.2.1.3). Catalysed by aldehyde dehydrogenase (NAD+): ACIRQ6_00035.

Name of this pathway: Histidine metabolism - Algirhabdus cladophorae
KEGG pathway acld00340
Class: Metabolism > Amino acid metabolism
